Pathway: Carotenoid biosynthesis - Thalassospira sp. GO-4
KEGG pathway thgo00906
Organism: Thalassospira sp. GO-4 (Prokaryotes > Bacteria > Alphaproteobacteria > Thalassospira)
The steps and any description are KEGG's general ones. This genome's genes are matched to them by orthology.
Class: Metabolism > Metabolism of terpenoids and polyketides

## Reactions
* Geranylgeranyl diphosphate => Prephytoene diphosphate. 2 Geranylgeranyl diphosphate <=> Diphosphate + Prephytoene diphosphate (R02065, EC 2.5.1.32). Catalysed by 15-cis-phytoene synthase: M9H61_03885, M9H61_11290.
* Prephytoene diphosphate => 15-cis-Phytoene. Prephytoene diphosphate <=> Diphosphate + 15-cis-Phytoene (R04218, EC 2.5.1.32). Catalysed by 15-cis-phytoene synthase: M9H61_03885, M9H61_11290.
* Prephytoene diphosphate => 15-cis-Phytoene. Prephytoene diphosphate <=> all-trans-Phytoene + Diphosphate (R07270, EC 2.5.1.32). Catalysed by 15-cis-phytoene synthase: M9H61_03885, M9H61_11290.
